Pectin degradation in Saccharophagus degradans 2-40

Class: Glycan metabolism. Proteins placed by automatic annotation (unreviewed entries).

Sub-pathway: 2-dehydro-3-deoxy-D-gluconate from pectin
Step 4 of 5: 5-dehydro-4-deoxy-D-glucuronate isomerase (EC 5.3.1.17). Genes: kduI (Sde_1280, Q21L87), kduI (Sde_0950, Q21M67)
  5-dehydro-4-deoxy-D-glucuronate = 3-deoxy-D-glycero-2,5-hexodiulosonate [RHEA:23896]
